# ECM-receptor interaction - Apostichopus japonicus (Japanese sea cucumber)
KEGG pathway ajj04512
Organism: Apostichopus japonicus (Japanese sea cucumber) (Eukaryotes > Animals > other Deuterostomes > Echinoderms)
Genes are placed on KEGG's reference pathway by orthology. The organism may not use every step.
Only part of this genome's gene assignments is listed here.
Class: Environmental Information Processing > Signaling molecules and interaction

The extracellular matrix (ECM) consists of a complex mixture of structural and functional macromolecules and serves an important role in tissue and organ morphogenesis and in the maintenance of cell and tissue structure and function. Specific interactions between cells and the ECM are mediated by transmembrane molecules, mainly integrins and perhaps also proteoglycans, CD36, or other cell-surface-associated components. These interactions lead to a direct or indirect control of cellular activities such as adhesion, migration, differentiation, proliferation, and apoptosis. In addition, integrins function as mechanoreceptors and provide a force-transmitting physical link between the ECM and the cytoskeleton. Integrins are a family of glycosylated, heterodimeric transmembrane adhesion receptors that consist of noncovalently bound alpha- and beta-subunits.

Interactions and regulation (reference wiring, genes placed by orthology)
* 139966345 [COL2A] group (139966345 [COL2A], 139974750 [COL4A], 139974751 [COL4A], 139973233 [COL9A]) activates 139958534 [ITGB1] group (139958534 [ITGB1], 139958597 [ITGB1], 139958706 [ITGB1], 139958791 [ITGB1], 139958896 [ITGB1]).
* 139973495 [LAMA1_2]/139962150 [LAMB2] activates 139958534 [ITGB1] group.
* 139966345 [COL2A] group activates 139958534 [ITGB1] group.
* 139973495 [LAMA1_2]/139962150 [LAMB2] activates 139958534 [ITGB1] group.
* The complex of 139982181 [FREM1_2] + 139968710 [FRAS1] activates the complex of 139958725 [ITGA8] + 139958534 [ITGB1] group.
* 139973495 [LAMA1_2]/139962150 [LAMB2] activates 139958534 [ITGB1] group.
* 139961669 [RELN] activates 139958534 [ITGB1] group.
* 139970937 [THBS2S]/139978319 [THBS2S] activates 139958534 [ITGB1] group.
* 139966345 [COL2A] group activates 139958534 [ITGB1] group.
* 139966345 [COL2A] group activates 139958534 [ITGB1] group.
* 139973495 [LAMA1_2]/139962150 [LAMB2] activates 139958534 [ITGB1] group.
* 139970937 [THBS2S]/139978319 [THBS2S] activates the complex of 139958409 [ITGAV] + 139958596 [ITGB3].
* 139970937 [THBS2S]/139978319 [THBS2S] activates 139958596 [ITGB3].
* 139973495 [LAMA1_2]/139962150 [LAMB2] activates 139966519 [SV2].
* 139966345 [COL2A] group activates 139958534 [ITGB1] group.
* 139966345 [COL2A] group activates 139958534 [ITGB1] group.
* 139970937 [THBS2S]/139978319 [THBS2S] activates 139971825 [CD36]/139979934 [CD36].
* 139973495 [LAMA1_2]/139962150 [LAMB2] activates the complex of 139959182 [ITGA6] + 139958534 [ITGB1] group.
* 139966345 [COL2A] group activates 139958409 [ITGAV].
* 139973495 [LAMA1_2]/139962150 [LAMB2] activates 139958409 [ITGAV].
* 139973495 [LAMA1_2]/139962150 [LAMB2] activates 139962216 [DAG1].
* 139975614 [HSPG2] activates 139962216 [DAG1].
* 139973495 [LAMA1_2]/139962150 [LAMB2] activates 139958534 [ITGB1] group.
* 139973495 [LAMA1_2]/139962150 [LAMB2] activates 139959182 [ITGA6].

Genes
* 139970937: thrombospondin-2-like isoform X1 [K04659]
* 139978319: cartilage oligomeric matrix protein-like isoform X1 [K04659]
* 139973495: laminin, alpha 1/2 [K05637]
* 139958534: integrin beta-1-B-like isoform X1 [K05719]
* 139958597: integrin beta-1-A-like [K05719]
* 139958706: integrin beta-1-B-like [K05719]
* 139958791: integrin beta-1-like isoform X1 [K05719]
* 139958896: integrin beta-1-B-like isoform X1 [K05719]
* 139974750: uncharacterized protein isoform X1 [K06237]
* 139974751: uncharacterized protein [K06237]
* 139962150: laminin, beta 2 [K06243]
* 139961669: reelin [K06249; EC 3.4.21.-]
* 139975614: basement membrane-specific heparan sulfate proteoglycan core protein-like isoform X1 [K06255]
* 139966519: MFS transporter, VNT family, synaptic vesicle glycoprotein 2 [K06258]
* 139971825: platelet glycoprotein 4-like [K06259]
* 139979934: platelet glycoprotein 4-like [K06259]
* 139962216: dystroglycan 1 [K06265]
* 139958895: integrin alpha-9-like isoform X1 [K06483]
* 139959182: integrin alpha-6-like isoform X1 [K06485]
* 139958409: integrin alpha-8-like [K06487]
* 139958596: integrin beta-1-like isoform X1 [K06493]
* 139958725: integrin alpha-8-like [K06584]
* 139973233: collagen type IX alpha [K08131]
* 139966345: collagen type II alpha [K19719]
* 139968710: extracelluar matrix protein FRAS1 [K23379]
* 139982181: FRAS1-related extracelluar matrix protein 1/2 [K23380]
